Organism: Buttiauxella noackiae ATCC 51607. Proteins placed by automatic annotation (unreviewed entries).

Sub-pathway: protein N(6)-(lipoyl)lysine from lipoate
Step 1 of 2: lipoate--protein ligase (EC 6.3.1.20). Genes: lplA (M979_2898, A0A1B7HK75)
  L-lysyl-[lipoyl-carrier protein] + (R)-lipoate + ATP = N(6)-[(R)-lipoyl]-L-lysyl-[lipoyl-carrier protein] + AMP + diphosphate + H(+) [RHEA:49288]

Pathway: protein lipoylation via exogenous pathway (protein modification) in Buttiauxella noackiae ATCC 51607.
